L-leucine biosynthesis in Jaapia argillacea MUCL 33604

Class: Amino-acid biosynthesis. Proteins placed by automatic annotation (unreviewed entries).

Sub-pathway: L-leucine from 3-methyl-2-oxobutanoate
Step 2 of 4: 3-isopropylmalate dehydratase (EC 4.2.1.33). Genes: JAAARDRAFT_28316 (A0A067QCJ2)
  (2R,3S)-3-isopropylmalate = (2S)-2-isopropylmalate [RHEA:32287]
Step 3 of 4: 3-isopropylmalate dehydrogenase (EC 1.1.1.85). Genes: JAAARDRAFT_166514 (A0A067QBC2)
  (2R,3S)-3-isopropylmalate + NAD(+) = 4-methyl-2-oxopentanoate + CO2 + NADH [RHEA:32271]
